Organism: Eggerthella lenta DSM 2243. Proteins placed by automatic annotation (unreviewed entries).

Member: molybdopterin molybdotransferase (EC 2.10.1.1). Genes: Elen_2792 (C8WN16), Elen_1118 (C8WPK0)
  adenylyl-molybdopterin + molybdate = Mo-molybdopterin + AMP + H(+) [RHEA:35047]
Member: GTP 3',8-cyclase (EC 4.1.99.22). Genes: moaA (Elen_2195, C8WJM8)
  GTP + AH2 + S-adenosyl-L-methionine = (8S)-3',8-cyclo-7,8-dihydroguanosine 5'-triphosphate + 5'-deoxyadenosine + L-methionine + A + H(+) [RHEA:49576]
Member: cyclic pyranopterin monophosphate synthase (EC 4.6.1.17). Genes: moaC (Elen_2194, C8WJM7)
  (8S)-3',8-cyclo-7,8-dihydroguanosine 5'-triphosphate = cyclic pyranopterin phosphate + diphosphate [RHEA:49580]

Pathway: molybdopterin biosynthesis (cofactor biosynthesis) in Eggerthella lenta DSM 2243.
